Organism: Ferroplasma acidarmanus Fer1. Proteins placed by automatic annotation (unreviewed entries).

Sub-pathway: protein N(6)-(lipoyl)lysine from octanoyl-[acyl-carrier-protein]
Step 1 of 2: lipoyl(octanoyl) transferase (EC 2.3.1.181). Genes: lipB (FACI_IFERC00001G1306, S0AQU0), lipB (FACI_IFERC00001G0870, S0ARX0)
  octanoyl-[ACP] + L-lysyl-[protein] = N(6)-octanoyl-L-lysyl-[protein] + holo-[ACP] + H(+) [RHEA:17665]
Step 2 of 2: lipoyl synthase (EC 2.8.1.8). Genes: lipA (FACI_IFERC00001G0865, S0ARW6)
  [[Fe-S] cluster scaffold protein carrying a second [4Fe-4S](2+) cluster] + N(6)-octanoyl-L-lysyl-[protein] + 2 oxidized [2Fe-2S]-[ferredoxin] + 2 S-adenosyl-L-methionine + 4 H(+) = [[Fe-S] cluster scaffold protein] + N(6)-[(R)-dihydrolipoyl]-L-lysyl-[protein] + 4 Fe(3+) + 2 hydrogen sulfide + 2 5'-deoxyadenosine + 2 L-methionine + 2 reduced [2Fe-2S]-[ferredoxin] [RHEA:16585]

Pathway: protein lipoylation via endogenous pathway (protein modification) in Ferroplasma acidarmanus Fer1.
